LPS O-antigen biosynthesis in Marinobacter vinifirmus

Class: Bacterial outer membrane biogenesis. Proteins placed by automatic annotation (unreviewed entries).

Member: dTDP-4-dehydrorhamnose reductase (EC 1.1.1.133). Genes: B9Q17_09805 (A0A7Z1DS76), B9Q17_15985 (A0A7Z1DX44)
  dTDP-beta-L-rhamnose + NADP(+) = dTDP-4-dehydro-beta-L-rhamnose + NADPH + H(+) [RHEA:21796]
Member: UDP-N-acetylglucosamine--undecaprenyl-phosphate N-acetylglucosaminephosphotransferase (EC 2.7.8.33). Genes: wecA (B9Q17_10430, A0A7Z1DR87)
  di-trans,octa-cis-undecaprenyl phosphate + UDP-N-acetyl-alpha-D-glucosamine = N-acetyl-alpha-D-glucosaminyl-di-trans,octa-cis-undecaprenyl diphosphate + UMP [RHEA:28090]
